Organism: Oscillatoria nigro-viridis PCC 7112, genome GCF_000317475.1 (Cyanobacteriota); 19 of 24 orthologous groups of one pathway present.

- CysG, Uroporphyrinogen-III C-methyltransferase (COG0007; EC 2.1.1.107): OSC7112_RS15900 (WP_223300623.1, 259 aa), OSC7112_RS21730 (WP_015177922.1, 528 aa)
  uroporphyrinogen III + 2 S-adenosyl-L-methionine = precorrin-2 + 2 S-adenosyl-L-homocysteine + H(+)
- CobF, Precorrin-2 methylase (COG2243; EC 2.1.1.130): OSC7112_RS11665 (WP_015176092.1, 236 aa)
  precorrin-2 + S-adenosyl-L-methionine = precorrin-3A + S-adenosyl-L-homocysteine + H(+)
- CobJ, Precorrin-3B methylase (COG1010; EC 2.1.1.131): OSC7112_RS20655 (WP_015177726.1, 598 aa)
  precorrin-3B + S-adenosyl-L-methionine = precorrin-4 + S-adenosyl-L-homocysteine + 3 H(+)
- CobM, Precorrin-4 methylase (COG2875; EC 2.1.1.133;EC 2.1.1.271): OSC7112_RS22585 (WP_015178076.1, 259 aa)
  precorrin-4 + S-adenosyl-L-methionine = precorrin-5 + S-adenosyl-L-homocysteine; Co-precorrin-4 + S-adenosyl-L-methionine = Co-precorrin-5A + S-adenosyl-L-homocysteine + H(+)
- CobK, Precorrin-6x reductase (COG2099; EC 1.3.1.54): OSC7112_RS20410 (WP_015177682.1, 248 aa), OSC7112_RS41165 (WP_263053626.1, 51 aa)
  precorrin-6B + NADP(+) = precorrin-6A + NADPH + 2 H(+)
- CobL, Precorrin-6B methylase 1 (COG2241; EC 2.1.1.132): OSC7112_RS23460 (WP_041623397.1, 402 aa), OSC7112_RS26695 (WP_015178807.1, 434 aa), OSC7112_RS40355 (WP_190274297.1, 47 aa)
  precorrin-6B + 2 S-adenosyl-L-methionine = precorrin-8X + 2 S-adenosyl-L-homocysteine + CO2 + 3 H(+)
- CobL, Precorrin-6B methylase 2 (COG2242; EC 2.1.1.132): OSC7112_RS00475 (WP_015174072.1, 557 aa), OSC7112_RS03175 (WP_015174540.1, 197 aa), OSC7112_RS23460 (WP_041623397.1, 402 aa), OSC7112_RS26695 (WP_015178807.1, 434 aa)
  precorrin-6B + 2 S-adenosyl-L-methionine = precorrin-8X + 2 S-adenosyl-L-homocysteine + CO2 + 3 H(+)
- CobH, Precorrin-8X methylmutase CbiC/CobH (COG2082; EC 5.4.99.61): OSC7112_RS05625 (WP_015174994.1, 370 aa), OSC7112_RS11660 (WP_015176091.1, 209 aa), OSC7112_RS27815 (WP_015179019.1, 207 aa)
  precorrin-8X + 3 H(+) = hydrogenobyrinate
- CobB, Cobyrinic acid a,c-diamide synthase (COG1797; EC 6.3.5.9;EC6.3.5.11): OSC7112_RS14015 (WP_015176510.1, 516 aa)
  hydrogenobyrinate + 2 L-glutamine + 2 ATP + 2 H2O = hydrogenobyrinate a,c-diamide + 2 L-glutamate + 2 ADP + 2 phosphate + 2 H(+); cob(II)yrinate + 2 L-glutamine + 2 ATP + 2 H2O = cob(II)yrinate a,c diamide + 2 L-glutamate + 2 ADP + 2 phosphate + 2 H(+)
- CobN, Cobalamin biosynthesis protein CobN, Mg-chelatase (COG1429; EC 6.6.1.2): OSC7112_RS02220 (WP_015174369.1, 1304 aa), OSC7112_RS20650 (WP_015177725.1, 1294 aa), OSC7112_RS23255 (WP_015178201.1, 1331 aa)
  hydrogenobyrinate a,c-diamide + Co(2+) + ATP + H2O = cob(II)yrinate a,c diamide + ADP + phosphate + 5 H(+)
- BtuR, ATP:corrinoid adenosyltransferase (COG2109; EC 2.5.1.17): OSC7112_RS08615 (WP_015175543.1, 377 aa), OSC7112_RS27630 (WP_015178980.1, 175 aa), OSC7112_RS28215 (WP_015179095.1, 211 aa)
  (1) 2 cob(II)alamin + reduced [electron-transfer flavoprotein] + 2 ATP = 2 adenosylcob(III)alamin + 2 triphosphate + oxidized [electron-transfer flavoprotein] + 3 H(+). (2) 2 cob(II)yrinate a,c diamide + reduced [electron-transfer flavoprotein] + 2 ATP = 2 adenosylcob(III)yrinate a,c-diamide + 2 triphosphate + oxidized [electron-transfer flavoprotein] + 3 H(+)
- CobQ, Cobyric acid synthase (COG1492; EC 6.3.5.10): OSC7112_RS24850 (WP_015178484.1, 488 aa)
  adenosylcob(III)yrinate a,c-diamide + 4 L-glutamine + 4 ATP + 4 H2O = adenosylcob(III)yrate + 4 L-glutamate + 4 ADP + 4 phosphate + 4 H(+)
- CbiB, Cobalamin biosynthesis protein CobD/CbiB (COG1270; EC 6.3.1.10): OSC7112_RS29785 (WP_015179397.1, 359 aa)
  (1) (R)-1-aminopropan-2-yl phosphate + adenosylcob(III)yrate + ATP = adenosylcob(III)inamide phosphate + ADP + phosphate + H(+). (2) (R)-1-aminopropan-2-ol + adenosylcob(III)yrate + ATP = adenosylcob(III)inamide + ADP + phosphate + H(+)
- CobU, Adenosyl cobinamide kinase/adenosyl cobinamide phosphate guanylyltransferase (COG2087; EC 2.7.7.62;EC 2.7.1.156): OSC7112_RS18585 (WP_015177347.1, 191 aa)
  adenosylcob(III)inamide phosphate + GTP + H(+) = adenosylcob(III)inamide-GDP + diphosphate; (1) adenosylcob(III)inamide + GTP = adenosylcob(III)inamide phosphate + GDP + H(+). (2) adenosylcob(III)inamide + ATP = adenosylcob(III)inamide phosphate + ADP + H(+)
- CobS, Cobalamin synthase CobS (adenosylcobinamide-GDP ribazoletransferase) (COG0368; EC 2.7.8.26): OSC7112_RS17790 (WP_015177208.1, 265 aa)
  (1) alpha-ribazole + adenosylcob(III)inamide-GDP = adenosylcob(III)alamin + GMP + H(+). (2) alpha-ribazole 5'-phosphate + adenosylcob(III)inamide-GDP = adenosylcob(III)alamin 5'-phosphate + GMP + H(+)
- SirB, Sirohydrochlorin ferrochelatase (COG2138; EC 4.99.1.3): OSC7112_RS15905 (WP_041623182.1, 244 aa)
  (1) Co-sirohydrochlorin + 2 H(+) = sirohydrochlorin + Co(2+). (2) Co-precorrin-2 + 3 H(+) = precorrin-2 + Co(2+)
- CbiG, Cobalt-precorrin 5A hydrolase (COG2073; EC 3.7.1.12): OSC7112_RS09665 (WP_015175726.1, 276 aa), OSC7112_RS20655 (WP_015177726.1, 598 aa)
  Co-precorrin-5A + H2O = Co-precorrin-5B + acetaldehyde + H(+)
- CbiD, Cobalt-precorrin-5B methyltransferase (COG1903; EC 2.1.1.195): OSC7112_RS21270 (WP_015177837.1, 381 aa)
  Co-precorrin-5B + S-adenosyl-L-methionine = Co-precorrin-6A + S-adenosyl-L-homocysteine
- CobT, NaMN:DMB phosphoribosyltransferase (COG2038; EC 2.4.2.21): OSC7112_RS14835 (WP_015176665.1, 369 aa)
  5,6-dimethylbenzimidazole + nicotinate beta-D-ribonucleotide = alpha-ribazole 5'-phosphate + nicotinate + H(+)
Not found in this genome: CobT2 (COG4547), PduO (COG2096), CobY (COG2266), CbiK (COG4822), CbiZ (COG1865)

Pathway or system: Cobalamine/B12 biosynthesis.
